L-proline biosynthesis in Paenimyroides ummariense

Class: Amino-acid biosynthesis. Proteins placed by automatic annotation (unreviewed entries).

Other members. Genes: SAMN05421741_10431 (A0A1I4Y601)
